One subsystem of EMBL GEMs Herbaspirillum chlorophenolicum CPW301, a genome-scale metabolic model of Herbaspirillum chlorophenolicum CPW301: 24 reactions and 11 genes.
The model file names no subsystems; reactions are grouped by the subsystem or pathway that their identifiers have in BiGG, VMH, KEGG or MetaCyc, so a group may be only a fragment of its pathway.

1. Acetaldehyde reversible transport
   Acetaldehyde [extracellular space] ⇌ Acetaldehyde [cytosol]
   Genes: none (spontaneous)

2. 2 oxoglutarate reversible transport via symport
   2-Oxoglutarate [extracellular space] + H+ [extracellular space] ⇌ 2-Oxoglutarate [cytosol] + H+ [cytosol]
   Genes: WP_050466988.1

3. Aspartate transport via proton symport (2 H)
   L-Aspartate [extracellular space] + 2 H+ [extracellular space] → L-Aspartate [cytosol] + 2 H+ [cytosol]
   Genes: WP_050467627.1

4. Benzoate transport (diffusion)
   Benzoate [extracellular space] ⇌ Benzoate [cytosol]
   Genes: none (spontaneous)

5. Lysine/Cadaverine antiporter
   1,5-Diaminopentane [cytosol] + H+ [extracellular space] + L-Lysine [extracellular space] → H+ [cytosol] + L-Lysine [cytosol] + 1,5-Diaminopentane [extracellular space]

6. CO2 transporter via diffusion
   CO2 [extracellular space] ⇌ CO2 [cytosol]
   Genes: none (spontaneous)

7. Ethanolamine transport via diffusion  extracellular
   Ethanolamine [extracellular space] ⇌ Ethanolamine [cytosol]

8. Fumarate transport via proton symport (2 H)
   Fumarate [extracellular space] + 2 H+ [extracellular space] → Fumarate [cytosol] + 2 H+ [cytosol]
   Genes: WP_050467627.1

9. H2O transport via diffusion
   H2O [extracellular space] ⇌ H2O [cytosol]
   Genes: none (spontaneous)

10. H2St
   Hydrogen sulfide [extracellular space] ⇌ Hydrogen sulfide [cytosol]
   Genes: none (spontaneous)

11. L-idonate transport via proton symport, reversible, EC 3.6.3
   H+ [extracellular space] + L-Idonate [extracellular space] ⇌ H+ [cytosol] + L-Idonate [cytosol]

12. Potassium reversible transport  via proton symport
   H+ [extracellular space] + Potassium [extracellular space] → H+ [cytosol] + Potassium [cytosol]
   Genes: WP_082221628.1

13. Lactose transport via proton symport
   H+ [extracellular space] + Lactose [extracellular space] ⇌ H+ [cytosol] + Lactose [cytosol]

14. Malate transport via proton symport (2 H)
   2 H+ [extracellular space] + L-Malate [extracellular space] → 2 H+ [cytosol] + L-Malate [cytosol]
   Genes: WP_050467627.1

15. Sodium proton antiporter  HNA is 11
   Sodium [cytosol] + H+ [extracellular space] → H+ [cytosol] + Sodium [extracellular space]
   Genes: WP_050468912.1

16. Ammonia reversible transport
   Ammonium [extracellular space] ⇌ Ammonium [cytosol]
   Genes: WP_050470283.1 (can also be spontaneous)

17. NO transport (diffusion)
   Nitric oxide [extracellular space] ⇌ Nitric oxide [cytosol]

18. O2 transport  diffusion
   O2 [extracellular space] ⇌ O2 [cytosol]
   Genes: none (spontaneous)

19. Phosphate reversible transport via symport
   H+ [extracellular space] + Phosphate [extracellular space] ⇌ H+ [cytosol] + Phosphate [cytosol]
   Genes: WP_050466495.1

20. L proline reversible transport via proton symport
   H+ [extracellular space] + L-Proline [extracellular space] ⇌ H+ [cytosol] + L-Proline [cytosol]
   Genes: WP_050466838.1 or WP_050469088.1 or WP_050470181.1

21. Pyridoxine transport via diffusion
   Pyridoxine [extracellular space] ⇌ Pyridoxine [cytosol]

22. Spermidine transport out via proton antiport
   Spermidine [cytosol] + H+ [extracellular space] → H+ [cytosol] + Spermidine [extracellular space]
   Genes: WP_050466629.1

23. Succinate transport via proton symport (2 H)
   2 H+ [extracellular space] + Succinate [extracellular space] → 2 H+ [cytosol] + Succinate [cytosol]
   Genes: WP_050467627.1

24. Succinate transport via proton symport
   H+ [extracellular space] + Succinate [extracellular space] ⇌ H+ [cytosol] + Succinate [cytosol]
   Genes: WP_050468438.1

Genes: WP_050466988.1, WP_050467627.1, WP_082221628.1, WP_050468912.1, WP_050470283.1, WP_050466495.1, WP_050466838.1, WP_050469088.1, WP_050470181.1, WP_050466629.1, WP_050468438.1

Subsystem: Transport, extracellular